Pathway: One carbon pool by folate - Theileria equi
KEGG pathway beq00670
Organism: Theileria equi (Eukaryotes > Protists > Alveolates > Apicomplexans)
The steps and any description are KEGG's general ones. This genome's genes are matched to them by orthology.
Class: Metabolism > Metabolism of cofactors and vitamins

## Reactions
  Tetrahydrofolate <=> 5,10-Methylenetetrahydrofolate. 5,10-Methylenetetrahydrofolate + Glycine + H2O <=> Tetrahydrofolate + L-Serine (R00945, EC 2.1.2.1). Catalysed by glycine hydroxymethyltransferase: BEWA_030580.
  5,10-Methylenetetrahydrofolate <=> Dihydrofolate. dUMP + 5,10-Methylenetetrahydrofolate <=> Dihydrofolate + dTMP (R02101, EC 2.1.1.45). Catalysed by dihydrofolate reductase / thymidylate synthase: BEWA_008170.
  Dihydrofolate <=> Tetrahydrofolate. Tetrahydrofolate + NAD+ <=> Dihydrofolate + NADH + H+ (R00936, EC 1.5.1.3). Catalysed by dihydrofolate reductase / thymidylate synthase: BEWA_008170.
  Dihydrofolate <=> Tetrahydrofolate. Tetrahydrofolate + NADP+ <=> Dihydrofolate + NADPH + H+ (R00939, EC 1.5.1.3). Catalysed by dihydrofolate reductase / thymidylate synthase: BEWA_008170.
  Folate => Tetrahydrofolate. Tetrahydrofolate + 2 NAD+ <=> Folate + 2 NADH + 2 H+ (R00937, EC 1.5.1.3). Catalysed by dihydrofolate reductase / thymidylate synthase: BEWA_008170.
  Folate => Tetrahydrofolate. Tetrahydrofolate + 2 NADP+ <=> Folate + 2 NADPH + 2 H+ (R00940, EC 1.5.1.3). Catalysed by dihydrofolate reductase / thymidylate synthase: BEWA_008170.
  Folate <=> Dihydrofolate. Dihydrofolate + NAD+ <=> Folate + NADH + H+ (R02235, EC 1.5.1.3). Catalysed by dihydrofolate reductase / thymidylate synthase: BEWA_008170.
  Folate <=> Dihydrofolate. Dihydrofolate + NADP+ <=> Folate + NADPH + H+ (R02236, EC 1.5.1.3). Catalysed by dihydrofolate reductase / thymidylate synthase: BEWA_008170.
